EMBL GEMs Lactobacillus cacaonum DSM 21116: genome-scale metabolic model of Lactobacillus cacaonum DSM 21116
Built automatically with CarveMe from the RefSeq genome (Machado et al. 2018, PMID 30192979).

The model has 1125 reactions, 834 metabolites and 469 genes. Metabolites by compartment: cytosol 618, extracellular space 125, periplasm 91.
The model file names no subsystems; reactions are grouped by the subsystem or pathway that their identifiers have in BiGG, VMH, KEGG or MetaCyc, so a group may be only a fragment of its pathway.

Subsystems (reactions, genes):
- Exchange and demand reactions: 125, 0
- Cell Envelope Biosynthesis: 113, 34
- Glycerophospholipid metabolism: 77, 7
- Nucleotide Salvage Pathway: 72, 39
- Transport: 63, 55
- Cofactor and Prosthetic Group Biosynthesis: 61, 47
- Transport, Inner Membrane: 58, 29
- Alternate Carbon Metabolism: 54, 45
- Transport, Outer Membrane Porin: 48, 2
- Transport, extracellular: 34, 19
- Arginine and proline metabolism: 25, 15
- Membrane Lipid Metabolism: 25, 10
- Methionine Metabolism: 22, 13
- Inorganic Ion Transport and Metabolism: 21, 8
- Purine and Pyrimidine Biosynthesis: 20, 20
- Glycolysis / Gluconeogenesis: 19, 26
- Valine, leucine, and isoleucine metabolism: 15, 7
- Amino acids and related molecules: 14, 13
- Histidine metabolism: 14, 16
- Threonine and Lysine Metabolism: 13, 13
- Reactions with no subsystem: 12, 10
- Pyruvate metabolism: 11, 10
- Oxidative Phosphorylation: 11, 13
- Cysteine Metabolism: 10, 10
- Folate Metabolism: 10, 5
- Carbohydrates and related molecules: 9, 5
- Tyrosine, Tryptophan, and Phenylalanine Metabolism: 9, 7
- Glycine and Serine Metabolism: 9, 9
- Membrane Metabolism: 9, 0
- Nucleotides and nucleic acids: 8, 6
- Alanine and Aspartate Metabolism: 6, 7
- Lysine metabolism: 6, 3
- Sterol Biosynthesis: 6, 3
- Pentose phosphate pathway: 6, 8
- Galactose metabolism: 5, 2
- Transport, Outer Membrane: 5, 2
- Aromatic Compound degradation: 4, 1
- Citric Acid Cycle: 4, 7
- Vitamins and Cofactor Biosynthesis: 4, 2
- Nucleotide Metabolism: 3, 3
- Methylglyoxal Metabolism: 3, 4
- Butanoate metabolism: 3, 1
- Membrane bioenergetics: 3, 4
- Pyrimidine metabolism: 3, 2
- Folate biosynthesis: 3, 0
- Fatty acid activation: 3, 1
- Anaplerotic Reactions: 3, 5
- Nitrogen metabolism: 3, 0
- Thiamine metabolism: 2, 1
- Glycerolipid metabolism: 2, 3
- Redox Metabolism: 2, 1
- Glycine, serine and threonine metabolism: 2, 0
- Starch and sucrose metabolism: 2, 2
- Purine metabolism: 2, 2
- Polyprenyl Metabolism: 2, 1
- Fatty Acid Metabolism: 2, 0
- Fructose and mannose metabolism: 2, 1
- Glutamate metabolism: 2, 4
- Glyoxylate and dicarboxylate metabolism: 2, 1
- Sulfur metabolism: 2, 0
- Biomass and maintenance functions: 2, 3
- Amino Acid Metabolism: 2, 1
- TCA cycle: 2, 2
- Gluconeogenesis: 2, 0
- Glycine, serine, alanine, and threonine metabolism: 2, 1
- Ubiquinone and other terpenoid-quinone biosynthesis: 1, 1
- Aminosugars metabolism: 1, 0
- Carbohydrate Metabolism: 1, 1
- Alternate Carbon, Butanediol Metabolism: 1, 0
- Pyruvate Met: 1, 1
- Nucleotides: 1, 1
- Purine metabolism (De novo): 1, 2
- Murein Recycling: 1, 1
- Stickland Reaction: 1, 1
- Cellulose Metabolism: 1, 0
- Other Amino Acid Metabolism: 1, 1
- Fatty Acid Degradation: 1, 1
- Fatty acid synthesis: 1, 0
- Phosphate and sulfur: 1, 0
- One carbon pool by folate: 1, 0
- Glyoxylate Metabolism: 1, 1
- Calvin cycle/Pentose phosphate pathway: 1, 0
- Glutathione metabolism: 1, 2
- Central Metabolism: 1, 1
- ATP-driven transport: 1, 1
- Nicotinate and nicotinamide metabolism: 1, 1
- Other: 1, 0
- Propanoate metabolism: 1, 0
- Respiration: 1, 1
- Lipopolysaccharide biosynthesis: 1, 1
- Tryptophan metabolism: 1, 1
- Aminosugar metabolism: 1, 1

Biomass reaction Biomass reaction: 0.000215957 10-Formyltetrahydrofolate + 0.497466 L-Alanine + 0.000215957 S-Adenosyl-L-methionine + 0.286451 L-Arginine + 0.233442 L-Asparagine + 0.233442 L-Aspartate + 52.4155 ATP + 0.00504062 Calcium + 0.00504062 Chloride + 0.000557809 Coenzyme A + 9.68419e-05 Co2+ + 0.129292 CTP + 0.000686609 Cu2+ + 0.0886878 L-Cysteine + 0.0253397 DATP + 0.0261638 DCTP + 0.0261638 DGTP + 0.0253397 DTTP + 0.000215957 Flavin adenine dinucleotide oxidized + 0.00650293 Fe2+ + 0.00756142 Fe3+ + 0.254849 L-Glutamine + 0.254849 L-Glutamate + 0.59329 Glycine + 0.208303 GTP + 47.0666 H2O + 0.0917461 L-Histidine + 0.281354 L-Isoleucine + 0.189029 Potassium + 0.436303 L-Leucine + 0.332324 L-Lysine + 0.148832 L-Methionine + 0.00840103 Magnesium + 0.000215957 5,10-Methylenetetrahydrofolate + 0.000669178 Mn2+ + 9.68419e-05 Menaquinol 8 + 0.00177318 Nicotinamide adenine dinucleotide + 0.000432883 Nicotinamide adenine dinucleotide phosphate + 0.179414 L-Phenylalanine + 0.214074 L-Proline + 0.000215957 Pyridoxal 5'-phosphate + 0.000215957 Riboflavin + 0.208977 L-Serine + 0.004201 Sulfate + 0.000215957 5,6,7,8-Tetrahydrofolate + 0.000215957 Thiamine diphosphate + 0.245675 L-Threonine + 0.0550478 L-Tryptophan + 0.133541 L-Tyrosine + 0.0968419 Undecaprenyl-diphospho-N-acetylmuramoyl-(N-acetylglucosamine)-L-ala-D-glu-meso-2,6-diaminopimeloyl-D-ala-D-ala + 0.139553 UTP + 0.409798 L-Valine + 0.000330231 Zinc => 52.2462 ADP + 52.2462 H+ + 52.242 Phosphate + 0.749462 Diphosphate